A KEGG organism pathway
Organism: Citrobacter freundii CFNIH1 (Prokaryotes > Bacteria > Enterobacteria > Citrobacter)
Projected from a reference pathway through KEGG orthologs, so not all of it need apply to this organism.

Genes
CFNIH1_01110: RNA pyrophosphohydrolase [K08311; EC 3.6.1.-]
rne (CFNIH1_15430): ribonuclease E [K08300; EC 3.1.26.12]
CFNIH1_03940: ATP-dependent RNA helicase RhlB [K03732; EC 5.6.2.7]
eno (CFNIH1_00835): enolase [K01689; EC 4.2.1.11]
CFNIH1_03010: polynucleotide phosphorylase/polyadenylase [K00962; EC 2.7.7.8]
CFNIH1_14105: ATP-dependent RNA helicase RhlE [K11927; EC 5.6.2.7]
CFNIH1_08555: exoribonuclease R [K12573; EC 3.1.13.1]
CFNIH1_03000: DEAD/DEAH box helicase [K05592; EC 5.6.2.7]
CFNIH1_03755: ATP-dependent DNA helicase RecQ [K03654; EC 5.6.2.4]
rho (CFNIH1_03930): transcription termination factor Rho [K03628]
CFNIH1_07175: 6-phosphofructokinase [K00850; EC 2.7.1.11]
dnaK (CFNIH1_09795): molecular chaperone DnaK [K04043]
groEL (CFNIH1_08365): molecular chaperone GroEL [K04077; EC 5.6.1.7]
hfq (CFNIH1_08520): RNA-binding protein Hfq [K03666]
CFNIH1_23870: polyphosphate kinase [K00937; EC 2.7.4.1]
pcnB (CFNIH1_10405): poly(A) polymerase I [K00970; EC 2.7.7.19]

This pathway is RNA degradation - Citrobacter freundii CFNIH1.
KEGG pathway cfd03018
Class: Genetic Information Processing > Folding, sorting and degradation
